Pathway: alpha-Linolenic acid metabolism - Mycetohabitans rhizoxinica
KEGG pathway brh00592
Organism: Mycetohabitans rhizoxinica (Prokaryotes > Bacteria > Betaproteobacteria > Mycetohabitans)
The steps and any description are KEGG's general ones. This genome's genes are matched to them by orthology.
Class: Metabolism > Lipid metabolism

Reactions
  3-Oxo-OPC8-CoA => OPC6-CoA. OPC6-CoA + Acetyl-CoA <=> CoA + 3-Oxo-OPC8-CoA (R07891, EC 2.3.1.16). Catalysed by acetyl-CoA acyltransferase: RBRH_02087.
  3-Oxo-OPC6-CoA => OPC4-CoA. OPC4-CoA + Acetyl-CoA <=> CoA + 3-Oxo-OPC6-CoA (R07895, EC 2.3.1.16). Catalysed by acetyl-CoA acyltransferase: RBRH_02087.
  3-Oxo-OPC4-CoA => (+)-7-Isojasmonic acid CoA. (+)-7-Isojasmonic acid CoA + Acetyl-CoA <=> CoA + 3-Oxo-OPC4-CoA (R07899, EC 2.3.1.16). Catalysed by acetyl-CoA acyltransferase: RBRH_02087.
